AMP biosynthesis via salvage pathway in Polycladomyces abyssicola

Class: Purine metabolism. Proteins placed by automatic annotation (unreviewed entries).

Sub-pathway: AMP from ADP
Step 1 of 1: adenylate kinase (EC 2.7.4.3). Genes: adk (JIR001_01960, A0A8D5UCY0)
  AMP + ATP = 2 ADP [RHEA:12973]

Sub-pathway: AMP from adenine
Step 1 of 1: adenine phosphoribosyltransferase (EC 2.4.2.7). Genes: apt (JIR001_11340, A0A8D5UF55)
  AMP + diphosphate = 5-phospho-alpha-D-ribose 1-diphosphate + adenine [RHEA:16609]
